Folate biosynthesis - Chlamydia poikilotherma
KEGG pathway chla00790
Organism: Chlamydia poikilotherma (Prokaryotes > Bacteria > Chlamydiota > Chlamydia)
The steps and any description are KEGG's general ones. This genome's genes are matched to them by orthology.
Class: Metabolism > Metabolism of cofactors and vitamins

[Tetrahydrofolate biosynthesis, mediated by ribA and trpF, GTP => THF (module M00840, partly present)]
1) GTP => 2,5-Diamino-6-(5-phospho-D-ribosylamino)pyrimidin-4(3H)-one. GTP + 4 H2O <=> Formate + 2,5-Diamino-6-(5-phospho-D-ribosylamino)pyrimidin-4(3H)-one + 2 Orthophosphate (R00425, EC 3.5.4.25). Catalysed by 3,4-dihydroxy 2-butanone 4-phosphate synthase / GTP cyclohydrolase II: ribBA (C834K_0922).
2) 2,5-Diamino-6-(5-phospho-D-ribosylamino)pyrimidin-4(3H)-one => Dihydroneopterin phosphate. Reaction R11072. No gene is listed for this step.
3) Dihydroneopterin phosphate => 7,8-Dihydroneopterin. Reaction R04621. No gene is listed for this step.
4) 7,8-Dihydroneopterin => 6-(Hydroxymethyl)-7,8-dihydropterin. 7,8-Dihydroneopterin <=> Glycolaldehyde + 6-(Hydroxymethyl)-7,8-dihydropterin (R03504, EC 4.1.2.25). Catalysed by 7,8-dihydroneopterin aldolase/epimerase/oxygenase: C834K_1030.
5) 6-(Hydroxymethyl)-7,8-dihydropterin => 6-Hydroxymethyl-7,8-dihydropterin diphosphate. ATP + 6-(Hydroxymethyl)-7,8-dihydropterin <=> AMP + 6-Hydroxymethyl-7,8-dihydropterin diphosphate (R03503, EC 2.7.6.3). Catalysed by 2-amino-4-hydroxy-6-hydroxymethyldihydropteridine diphosphokinase / dihydropteroate synthase: folP (C834K_1029).
6) From the product of step 4: 6-(Hydroxymethyl)-7,8-dihydropterin => Dihydropteroate. 6-(Hydroxymethyl)-7,8-dihydropterin + 4-Aminobenzoate <=> Dihydropteroate + H2O (R03066, EC 2.5.1.15). Catalysed by 2-amino-4-hydroxy-6-hydroxymethyldihydropteridine diphosphokinase / dihydropteroate synthase: folP.
7) From the product of step 5: 6-Hydroxymethyl-7,8-dihydropterin diphosphate => Dihydropteroate. 6-Hydroxymethyl-7,8-dihydropterin diphosphate + 4-Aminobenzoate <=> Diphosphate + Dihydropteroate (R03067, EC 2.5.1.15). Catalysed by 2-amino-4-hydroxy-6-hydroxymethyldihydropteridine diphosphokinase / dihydropteroate synthase: folP.
8) Dihydropteroate => Dihydrofolate. ATP + Dihydropteroate + L-Glutamate <=> ADP + Orthophosphate + Dihydrofolate (R02237, EC 6.3.2.12, 6.3.2.17). Catalysed by dihydrofolate synthase / folylpolyglutamate synthase: C834K_1027.
9) Dihydrofolate <=> Tetrahydrofolate. Tetrahydrofolate + NAD+ <=> Dihydrofolate + NADH + H+ (R00936, EC 1.5.1.3). Catalysed by dihydrofolate reductase: dhfR (C834K_1028). Alternatively: Tetrahydrofolate + NADP+ <=> Dihydrofolate + NADPH + H+ (R00939, EC 1.5.1.3). Catalysed by dihydrofolate reductase: dhfR.

[Further reactions]
* 7,8-Dihydroneopterin => 7,8-Dihydroxanthopterin. 7,8-Dihydroneopterin + Oxygen <=> 7,8-Dihydroxanthopterin + Formate + Glycolaldehyde (R11037, EC 1.13.11.81). Catalysed by 7,8-dihydroneopterin aldolase/epimerase/oxygenase: C834K_1030.
* 7,8-Dihydroneopterin <=> 7,8-Dihydromonapterin (R11073, EC 5.1.99.8). Catalysed by 7,8-dihydroneopterin aldolase/epimerase/oxygenase: C834K_1030.
* Dihydrofolate <=> Folate. Dihydrofolate + NAD+ <=> Folate + NADH + H+ (R02235, EC 1.5.1.3). Catalysed by dihydrofolate reductase: dhfR.
* Folate => Tetrahydrofolate. Tetrahydrofolate + 2 NAD+ <=> Folate + 2 NADH + 2 H+ (R00937, EC 1.5.1.3). Catalysed by dihydrofolate reductase: dhfR.
* Tetrahydrofolate <=> THF-L-glutamate. ATP + Tetrahydrofolate + L-Glutamate <=> ADP + Orthophosphate + THF-L-glutamate (R00942, EC 6.3.2.17). Catalysed by dihydrofolate synthase / folylpolyglutamate synthase: C834K_1027.
* Folate => Tetrahydrofolate. Tetrahydrofolate + 2 NADP+ <=> Folate + 2 NADPH + 2 H+ (R00940, EC 1.5.1.3). Catalysed by dihydrofolate reductase: dhfR.
* Dihydrofolate <=> Folate. Dihydrofolate + NADP+ <=> Folate + NADPH + H+ (R02236, EC 1.5.1.3). Catalysed by dihydrofolate reductase: dhfR.
* 7,8-Dihydrobiopterin => Tetrahydrobiopterin. Tetrahydrobiopterin + NADP+ <=> 7,8-Dihydrobiopterin + NADPH + H+ (R11765, EC 1.5.1.3). Catalysed by dihydrofolate reductase: dhfR.
* THF-polyglutamate <=> THF-polyglutamate. ATP + THF-polyglutamate(n) + L-Glutamate <=> ADP + Orthophosphate + THF-polyglutamate(n+1) (R04241, EC 6.3.2.17). Catalysed by dihydrofolate synthase / folylpolyglutamate synthase: C834K_1027.

[Compounds on the reference map, across all species]
GTP; Tetrahydrofolate; 5-Phospho-alpha-D-ribose 1-diphosphate; 4-Hydroxybenzoate; Chorismate; Glycolaldehyde; Dihydrobiopterin; Tetrahydrobiopterin; Dihydrofolate; Folate; 4-Aminobenzoate; Sepiapterin; Dihydropteroate; 5,6,7,8-Tetrahydromethanopterin; 6-(Hydroxymethyl)-7,8-dihydropterin; 2,5-Diamino-6-(5-phospho-D-ribosylamino)pyrimidin-4(3H)-one; Pyrimidodiazepine; 7,8-Dihydrobiopterin; THF-polyglutamate; 6-Pyruvoyltetrahydropterin; 6-Lactoyl-5,6,7,8-tetrahydropterin; 6-Hydroxymethyl-7,8-dihydropterin diphosphate; 7,8-Dihydroneopterin; 7,8-Dihydroneopterin 3'-triphosphate; Formamidopyrimidine nucleoside triphosphate; 2,5-Diaminopyrimidine nucleoside triphosphate; Molybdopterin; Dihydroneopterin phosphate; Neopterin; 7,8-Dihydromethanopterin; 2,5-Diamino-6-(5'-triphosphoryl-3',4'-trihydroxy-2'-oxopentyl)-amino-4-oxopyrimidine; Biopterin; THF-L-glutamate; 4-Amino-4-deoxychorismate; 4a-Hydroxytetrahydrobiopterin; 7-Cyano-7-carbaguanine; 7-Aminomethyl-7-carbaguanine; Molybdoenzyme molybdenum cofactor; Precursor Z; Tetrahydrosarcinapterin; Adenylated molybdopterin; Guanylyl molybdenum cofactor; 6-Carboxy-5,6,7,8-tetrahydropterin; 7-Carboxy-7-carbaguanine; L-threo-Tetrahydrobiopterin; 4-(beta-D-Ribofuranosyl)aniline 5'-phosphate; N-[(7,8-Dihydropterin-6-yl)methyl]-4-(beta-D-ribofuranosyl)aniline 5'-phosphate; 7,8-Dihydroneopterin 2'-phosphate; 7,8-Dihydroneopterin 2',3'-cyclic phosphate; 5,6,7,8-Tetrahydromonapterin; 7,8-Dihydromonapterin; 7,8-Dihydroxanthopterin; 7,8-Dihydromonapterin 3'-triphosphate; 4-(beta-D-Ribofuranosyl)phenol 5'-phosphate; (8S)-3',8-Cyclo-7,8-dihydroguanosine 5'-triphosphate; Cytidylyl molybdenum cofactor; Thio-molybdenum cofactor; 6-(1'-Hydroxy-2'-oxopropyl)-tetrahydropterin

[Related pathways]
* Purine metabolism; Phenylalanine, tyrosine and tryptophan biosynthesis; One carbon pool by folate; Methane metabolism
